Secondary metabolism > terpenoids > methylerythritol phosphate pathway > DXS 1-deoxy-D-xylulose 5-phosphate synthase
Chondrus crispus, MapMan bin assignment (Mercator4 X4, Ensembl Plants 39)

Identifier: 9.1.2.2
Parent bin: Secondary metabolism > terpenoids > methylerythritol phosphate pathway

Genes assigned to this bin (7):
- CHC_T00000865001 (hypothetical protein)
- CHC_T00000866001 (hypothetical protein)
- CHC_T00001730001 (hypothetical protein)
- CHC_T00003376001 (hypothetical protein)
- CHC_T00003402001 (hypothetical protein)
- CHC_T00008758001 (1-deoxyxylulose-5-phosphate synthase)
- CHC_T00009061001 (FRagment of plastid 1-deoxy-D-xylulose 5-phosphate synthase)
